# Coenzyme metabolism > chlorophyll metabolism > chlorophyll catabolism > chlorophyllase (CLH)

Organism: Zea mays
Source: MapMan bin assignment (MapMan store resource 537)

Genes assigned to this bin (3):
- LOC100383045 (uncharacterized LOC100383045)
- LOC103632406 (chlorophyllase-2)
- LOC100191887 (chlorophyllase-2)

Identifier: 7.13.2.1
Parent bin: Coenzyme metabolism > chlorophyll metabolism > chlorophyll catabolism
